GMP biosynthesis in Halorubrum lipolyticum DSM 21995

Class: Purine metabolism. Proteins placed by automatic annotation (unreviewed entries).

Sub-pathway: GMP from XMP (L-Gln route)
Step 1 of 1: GMP synthase (glutamine-hydrolyzing) (EC 6.3.5.2). Genes: guaAB (C469_15388, M0NHS8), guaAA (C469_05962, M0NZJ0)
  XMP + L-glutamine + ATP + H2O = GMP + L-glutamate + AMP + diphosphate + 2 H(+) [RHEA:11680]
